Capsule polysaccharide biosynthesis in Streptococcus bovimastitidis

Class: Capsule biogenesis. Proteins placed by automatic annotation (unreviewed entries).

Member: non-specific protein-tyrosine kinase (EC 2.7.10.2). Genes: A9Q68_01970 (A0A1L8MNU0)
  L-tyrosyl-[protein] + ATP = O-phospho-L-tyrosyl-[protein] + ADP + H(+) [RHEA:10596]
Member: protein-tyrosine-phosphatase (EC 3.1.3.48). Genes: A9Q68_01960 (A0A1L8MNK7)
  O-phospho-L-tyrosyl-[protein] + H2O = L-tyrosyl-[protein] + phosphate [RHEA:10684]
Other members. Genes: A9Q68_01965 (A0A1L8MNH6)
